MapMan bin: Protein translocation > nucleus > nucleocytoplasmic transport > cargo receptor activities > import karyopherin (IMB2)
Species: Carica papaya
Database: MapMan bin assignment (PLAZA 5.0)
Identifier: 23.5.1.2.3
Parent bin: Protein translocation > nucleus > nucleocytoplasmic transport > cargo receptor activities

Genes assigned to this bin (1):
- Cpa.g.sc7210.1
